# Toluene degradation - Acetobacter aceti
KEGG pathway aace00623
Organism: Acetobacter aceti (Prokaryotes > Bacteria > Alphaproteobacteria > Acetobacter)
The steps and any description are KEGG's general ones. This genome's genes are matched to them by orthology.
Class: Metabolism > Xenobiotics biodegradation and metabolism

Reactions:
  3-Chloro-2-methyldienelactone => 3-Chloro-2-methylmaleylacetate. 3-Chloro-2-methyldienelactone + H2O <=> 3-Chloro-2-methylmaleylacetate (R09220, EC 3.1.1.45). Catalysed by carboxymethylenebutenolidase: A0U92_05045.
  2-Chloro-5-methyl-cis-dienelactone => 2-Chloro-5-methylmaleylacetate. 2-Chloro-5-methyl-cis-dienelactone + H2O <=> 2-Chloro-5-methylmaleylacetate (R09222, EC 3.1.1.45). Catalysed by carboxymethylenebutenolidase: A0U92_05045.
